Organism: Meloidogyne hapla. Proteins placed by automatic annotation (unreviewed entries).

Other members. Genes: A0A1I8B4X3

Pathway: biotin biosynthesis (cofactor biosynthesis) in Meloidogyne hapla.
